MapMan bin: Protein homeostasis > ubiquitin-proteasome system > ubiquitin-fold protein conjugation > ubiquitin conjugation (ubiquitylation) > ubiquitin-ligase E3 activities > RING-domain E3 ligase activities > RING-H2-class ligase activities > BTL-subclass ligase
Species: Beta vulgaris subsp. vulgaris
Database: MapMan bin assignment (MapMan store resource 534)
Identifier: 19.2.2.1.4.3.3.2
Parent bin: Protein homeostasis > ubiquitin-proteasome system > ubiquitin-fold protein conjugation > ubiquitin conjugation (ubiquitylation) > ubiquitin-ligase E3 activities > RING-domain E3 ligase activities > RING-H2-class ligase activities

Genes assigned to this bin (5):
bv7_156580_upkh, bv2_025180_zzst, bv4_074340_qjcz, bv8_188770_fhez, bv1_016520_ixjp
